Pantothenate and CoA biosynthesis in unclassified Faecalibacterium (metagenomic species pangenome msp_0778)
Subsystem of Gut microbiome atlas model msp_0778, a genome-scale metabolic model of unclassified Faecalibacterium (metagenomic species pangenome msp_0778). It holds 13 reactions.
The model file names no subsystems; reactions are grouped by the subsystem or pathway that their identifiers have in BiGG, VMH, KEGG or MetaCyc, so a group may be only a fragment of its pathway.

reaction | equation | compartment | EC | gene rule | PMID
2-Acetolactate pyruvate-lyase (carboxylating) | 2 Pyruvate + H+ => CO2 + ALCTT | cytosol | 2.2.1.6, 4.1.3.18 | - | -
2,3-Dihydroxy-3-methylbutanoate:NADP+ oxidoreductase (isomerizing) | NADPH + H+ + ALCTT => NADP + 2,3-Dihydroxy-isovalerate | cytosol | 1.1.1.86 | - | -
2,3-Dihydroxy-3-methylbutanoate hydro-lyase | 2,3-Dihydroxy-isovalerate => H2O + 3-Methyl-2-oxobutanoate | cytosol | 4.2.1.9 | - | -
(R)-Pantoate:NADP+ 2-oxidoreductase | NADPH + H+ + 2-Dehydropantoate => NADP + Pantoate | cytosol | 1.1.1.169 | - | -
ATP:pantothenate 4'-phosphotransferase | ATP + Pantetheine => ADP + Phosphopantetheine | cytosol | 2.7.1.33, 2.7.1.34 | - | -
ATP:pantetheine-4'-phosphate adenylyltransferase | ATP + Phosphopantetheine <=> PPi + Dephospho-CoA | cytosol | 2.7.7.3 | - | -
ATP:dephospho-CoA 3'-phosphotransferase | ATP + Dephospho-CoA => ADP + CoA | cytosol | 2.7.1.24 | - | -
Dephospho-CoA nucleotidohydrolase | H2O + Dephospho-CoA => AMP + Phosphopantetheine | cytosol | 3.6.1.9 | - | -
ATP:pantothenate 4'-phosphotransferase | ATP + N-Pantothenoylcysteine <=> ADP + (R)-4'-Phosphopantothenoyl-L-cysteine | cytosol | 2.7.1.33 | - | -
N-[(R)-4'-Phosphopantothenoyl]-L-cysteine carboxy-lyase | H+ + (R)-4'-Phosphopantothenoyl-L-cysteine => CO2 + Phosphopantetheine | cytosol | 4.1.1.36 | - | -
CoA:apo-[acyl-carrier-protein] pantetheinephosphotransferase | CoA + apo-ACP => Adenosine 3-5-bisphosphate + ACP | cytosol | 2.7.8.7 | - | -
ATP:pantothenate 4'-phosphotransferase | ATP + PAN => ADP + 4-phosphopantothenate | cytosol | 2.7.1.33 | - | -
phosphopantothenate-cysteine ligase | CTP + L-Cysteine + 4-phosphopantothenate => PPi + CMP + (R)-4'-Phosphopantothenoyl-L-cysteine | cytosol | 6.3.2.5 | - | -